MapMan bin: Vesicle trafficking > exocytic trafficking > secretory vesicle trafficking > ECHIDNA-YIP trafficking complex > component ECHIDNA
Species: Anthoceros agrestis
Database: MapMan bin assignment (PLAZA 5.0)
Identifier: 22.5.3.2.1
Parent bin: Vesicle trafficking > exocytic trafficking > secretory vesicle trafficking > ECHIDNA-YIP trafficking complex

Genes assigned to this bin (1):
- AagrBONN_evm.TU.Sc2ySwM_228.2372
